Organism: Rhinopomastus cyanomelas. Proteins placed by automatic annotation (unreviewed entries).

Sub-pathway: pyruvate from L-alanine
Step 1 of 1: alanine transaminase (EC 2.6.1.2). Genes: Gpt2_0 (RHICYA_R10365, A0A7L1NC49), Gpt2_1 (RHICYA_R05681, A0A7L1NMC0)
  L-alanine + 2-oxoglutarate = pyruvate + L-glutamate [RHEA:19453]

Pathway: L-alanine degradation via transaminase pathway (amino-acid degradation) in Rhinopomastus cyanomelas.
